7-cyano-7-deazaguanine biosynthesis in Natrinema pallidum

Class: Purine metabolism. Proteins placed by automatic annotation (unreviewed entries).

Member: 7-carboxy-7-deazaguanine synthase (EC 4.3.99.3). Genes: queE (FGF80_12855, A0A4P9TH01)
  6-carboxy-5,6,7,8-tetrahydropterin + H(+) = 7-carboxy-7-carbaguanine + NH4(+) [RHEA:27974]
Member: 7-cyano-7-deazaguanine synthase (EC 6.3.4.20). Genes: queC (FGF80_12850, A0A4P9TGQ1)
  7-carboxy-7-carbaguanine + NH4(+) + 2 ATP = 7-cyano-7-carbaguanine + 2 AMP + 2 diphosphate + 2 H(+) [RHEA:27982]
